Pathway: Tyrosine metabolism - Geobacter anodireducens
KEGG pathway gao00350
Organism: Geobacter anodireducens (Prokaryotes > Bacteria > Thermodesulfobacteriota > Geobacter)
Derived from the reference map by orthology, which does not show that the pathway is active here.
Only part of this genome's gene assignments is listed here.
Class: Metabolism > Amino acid metabolism

Reactions:
  L-Tyrosine <=> 3-(4-Hydroxyphenyl)pyruvate. L-Tyrosine + 2-Oxoglutarate <=> 3-(4-Hydroxyphenyl)pyruvate + L-Glutamate (R00734, EC 2.6.1.1, 2.6.1.9). Catalysed by aspartate aminotransferase: A2G06_10625; histidinol-phosphate aminotransferase: A2G06_14580; aspartate aminotransferase: A2G06_11490.
  3,4-Dihydroxyphenylethyleneglycol <=> 3,4-Dihydroxymandelaldehyde. 3,4-Dihydroxyphenylethyleneglycol + NAD+ <=> 3,4-Dihydroxymandelaldehyde + NADH + H+ (R04880, EC 1.1.1.1). Catalysed by alcohol dehydrogenase, propanol-preferring: A2G06_03015.
